A KEGG organism pathway
Organism: Candidatus Nitrospira neomarina (Prokaryotes > Bacteria > Nitrospirota > Nitrospira)
Projected from a reference pathway through KEGG orthologs, so not all of it need apply to this organism.
Only part of this genome's gene assignments is listed here.

## Reactions
* 2-Succinyl-5-enolpyruvyl-6-hydroxy-3-cyclohexene-1-carboxylate => (1R,6R)-6-Hydroxy-2-succinylcyclohexa-2,4-diene-1-carboxylate. 2-Succinyl-5-enolpyruvyl-6-hydroxy-3-cyclohexene-1-carboxylate <=> (1R,6R)-6-Hydroxy-2-succinylcyclohexa-2,4-diene-1-carboxylate + Pyruvate (R08166, EC 4.2.99.20). Catalysed by 2-succinyl-6-hydroxy-2,4-cyclohexadiene-1-carboxylate synthase: PQG83_19285.
* 4-Hydroxybenzoate + all-trans-Polyprenyl diphosphate => 4-Hydroxy-3-polyprenylbenzoate. all-trans-Polyprenyl diphosphate + 4-Hydroxybenzoate <=> 4-Hydroxy-3-polyprenylbenzoate + Diphosphate (R05000, EC 2.5.1.39). Catalysed by 4-hydroxybenzoate polyprenyltransferase: ubiA (PQG83_17530).
* 2-Methoxy-6-all-trans-polyprenyl-1,4-benzoquinol => 5-Methoxy-2-methyl-3-(all-trans-polyprenyl)benzene-1,4-diol. S-Adenosyl-L-methionine + 2-Methoxy-6-all-trans-polyprenyl-1,4-benzoquinol <=> S-Adenosyl-L-homocysteine + 5-Methoxy-2-methyl-3-(all-trans-polyprenyl)benzene-1,4-diol (R09737, EC 2.1.1.201). Catalysed by demethylmenaquinone methyltransferase / 2-methoxy-6-polyprenyl-1,4-benzoquinol methylase: ubiE (PQG83_15825).
* Demethylmenaquinol => Menaquinol. Demethylmenaquinol + S-Adenosyl-L-methionine <=> Menaquinol + S-Adenosyl-L-homocysteine (R09736, EC 2.1.1.163). Catalysed by demethylmenaquinone methyltransferase / 2-methoxy-6-polyprenyl-1,4-benzoquinol methylase: ubiE.
* Phylloquinone => Phylloquinol. Phylloquinone + NADH + H+ <=> Phylloquinol + NAD+ (R03816, EC 1.6.5.2). Catalysed by NAD(P)H dehydrogenase (quinone): wrbA (PQG83_05315), PQG83_18965.
* Menaquinone => Menaquinol. Menaquinone + H+ + NADH <=> Menaquinol + NAD+ (R02964, EC 1.6.5.2). Catalysed by NAD(P)H dehydrogenase (quinone): wrbA, PQG83_18965.
* 2-Polyprenyl-6-methoxy-1,4-benzoquinone + S-Adenosyl-L-methionine <=> 2-Polyprenyl-3-methyl-6-methoxy-1,4-benzoquinone + S-Adenosyl-L-homocysteine (R08774). Catalysed by demethylmenaquinone methyltransferase / 2-methoxy-6-polyprenyl-1,4-benzoquinol methylase: ubiE.

This pathway is Ubiquinone and other terpenoid-quinone biosynthesis - Candidatus Nitrospira neomarina.
KEGG pathway nneo00130
Class: Metabolism > Metabolism of cofactors and vitamins
